FAD biosynthesis in Vibrio marinisediminis

Class: Cofactor biosynthesis. Proteins placed by automatic annotation (unreviewed entries).

Sub-pathway: FAD from FMN
Step 1 of 1: FAD synthase (EC 2.7.7.2); riboflavin kinase (EC 2.7.1.26). Genes: ribF (H2O73_19190, A0A7W2FUJ0)
  FMN + ATP + H(+) = FAD + diphosphate [RHEA:17237]
  riboflavin + ATP = FMN + ADP + H(+) [RHEA:14357]
